DNA replication in Lupinus albus

Class: Genetic information processing. Proteins placed by automatic annotation (unreviewed entries).

Member: ribonucleoside-diphosphate reductase (EC 1.17.4.1). Genes: Lalb_Chr08g0238751 (A0A6A4Q577), Lalb_Chr01g0010221 (A0A6A4R7E5), Lalb_Chr13g0296351 (A0A6A5NV58)
  a 2'-deoxyribonucleoside 5'-diphosphate + [thioredoxin]-disulfide + H2O = a ribonucleoside 5'-diphosphate + [thioredoxin]-dithiol [RHEA:23252]
